Ubiquinone biosynthesis in Pukyongiella litopenaei

Class: Cofactor biosynthesis. Proteins placed by automatic annotation (unreviewed entries).

Member: 4-hydroxybenzoate polyprenyltransferase (EC 2.5.1.39). Genes: ubiA (C6Y53_12050, A0A2S0MR29)
  all-trans-octaprenyl diphosphate + 4-hydroxybenzoate = 4-hydroxy-3-(all-trans-octaprenyl)benzoate + diphosphate [RHEA:27782]
Member: 2-methoxy-6-polyprenyl-1,4-benzoquinol methylase (EC 2.1.1.201); demethylmenaquinone methyltransferase (EC 2.1.1.163). Genes: ubiE (C6Y53_08380, A0A2S0MPA9)
  a 2-methoxy-6-(all-trans-polyprenyl)benzene-1,4-diol + S-adenosyl-L-methionine = a 5-methoxy-2-methyl-3-(all-trans-polyprenyl)benzene-1,4-diol + S-adenosyl-L-homocysteine + H(+) [RHEA:28286]
  a 2-demethylmenaquinol + S-adenosyl-L-methionine = a menaquinol + S-adenosyl-L-homocysteine + H(+) [RHEA:42640]
Member: 3-demethylubiquinol 3-O-methyltransferase (EC 2.1.1.64); 2-polyprenyl-6-hydroxyphenol methylase (EC 2.1.1.222). Genes: ubiG (C6Y53_09290, A0A2S0MPV6)
  a 3-demethylubiquinol + S-adenosyl-L-methionine = a ubiquinol + S-adenosyl-L-homocysteine + H(+) [RHEA:44380]
  a 3-(all-trans-polyprenyl)benzene-1,2-diol + S-adenosyl-L-methionine = a 2-methoxy-6-(all-trans-polyprenyl)phenol + S-adenosyl-L-homocysteine + H(+) [RHEA:31411]
Other members. Genes: C6Y53_05270 (A0A2S0MMR1), ubiV (C6Y53_05820, A0A2S0MN08), ubiU (C6Y53_05825, A0A2S0MN11), ubiB (C6Y53_08375, A0A2S0MP98), C6Y53_15745 (A0A2S0MT19)
